Organism: Mucilaginibacter gotjawali. Proteins placed by automatic annotation (unreviewed entries).

Member: ethanolamine ammonia-lyase (EC 4.3.1.7). Genes: eutB (MgSA37_02657, A0A0X8X2M4), eutC (MgSA37_02658, A0A0X8X3I5)
  ethanolamine = acetaldehyde + NH4(+) [RHEA:15313]
Other members. Genes: eutC (FHS11_000614, A0A839SB69), eutB (FHS11_000613, A0A839SBZ3)

Pathway: ethanolamine degradation (amine and polyamine degradation) in Mucilaginibacter gotjawali.
